Organism: Panicum hallii var. hallii ("HAL2")

Inferred computationally, by protein orthology, from the curated rice pathway; names of forms and residue numbers follow that pathway's proteins.

Steps, following the curated links (steps without a link are placed after those that make their inputs):

(1) Branched-chain amino acid aminotransferase
Inputs: 2OG + L-Val
Outputs: KIV + L-Glu
Takes place in: cytosol
Enzyme or catalyst: branched-chain-amino-acid transaminase, branched-chain-amino-acid:2-oxoglutarate transaminase activity (EC 2.6.1.42)
Where:
  2OG = 2-oxoglutarate(2-)
  L-Val = L-valine zwitterion
  KIV = 3-methyl-2-oxobutanoate
  L-Glu = L-glutamate(1-)
  branched-chain-amino-acid transaminase = any of GQ55_9G409000, GQ55_7G243000, GQ55_9G649400
Follows, from another pathway: dihydroxy-acid dehydratase
Next: step 2

(2) 3-methyl-2-oxobutanoate hydroxymethyltransferase
Inputs: 5,10-methylene-THF + KIV + H2O
Outputs: 2-dehydropantoate + THF
Takes place in: cytosol
Enzyme or catalyst: GQ55_5G534100, 3-methyl-2-oxobutanoate hydroxymethyltransferase activity (EC 2.1.2.11)
Where:
  5,10-methylene-THF = (6R)-5,10-methylenetetrahydrofolic acid
  2-dehydropantoate = 2-dehydropantoic acid
  THF = (6S)-5,6,7,8-tetrahydrofolate(2-)

(3) Pantoate--beta-alanine ligase
Inputs: L-pantoate + b-Ala + ATP
Outputs: PanK + PPi + AMP
Takes place in: cytosol
Enzyme or catalyst: Homologues of pantoate--beta-alanine ligase (LOC_OS03G63490.1), pantoate-beta-alanine ligase activity (EC 6.3.2.1)
Where:
  L-pantoate = (R)-pantoate
  b-Ala = beta-alanine zwitterion
  PanK = (R)-pantothenate
  Homologues of pantoate--beta-alanine ligase (LOC_OS03G63490.1) = any of GQ55_9G011700, GQ55_9G007900
Leads on, in another pathway, to: Pantothenate kinase

Genes (6): GQ55_5G534100, GQ55_7G243000, GQ55_9G007900, GQ55_9G011700, GQ55_9G409000, GQ55_9G649400

Name of the pathway: Pantothenate biosynthesis II
Plant Reactome R-PHH-1119544; GO: pantothenate biosynthetic process (GO:0015940)

Part of: Cofactor biosyntheses